Organism: Aestuariivirga litoralis. Proteins placed by automatic annotation (unreviewed entries).

Sub-pathway: glutathione from L-cysteine and L-glutamate
Step 2 of 2: glutathione synthase (EC 6.3.2.3). Genes: gshB (DK847_03335, A0A2W2BRN0)
  gamma-L-glutamyl-L-cysteine + glycine + ATP = glutathione + ADP + phosphate + H(+) [RHEA:13557]

Pathway: glutathione biosynthesis (sulfur metabolism) in Aestuariivirga litoralis.
